1-deoxy-D-xylulose 5-phosphate biosynthesis in Andreesenella acetica

Class: Metabolic intermediate biosynthesis. Proteins placed by automatic annotation (unreviewed entries).

Sub-pathway: 1-deoxy-D-xylulose 5-phosphate from D-glyceraldehyde 3-phosphate and pyruvate
Step 1 of 1: 1-deoxy-D-xylulose-5-phosphate synthase (EC 2.2.1.7). Genes: dxs (CACET_c18580, A0A0G3W9C7)
  D-glyceraldehyde 3-phosphate + pyruvate + H(+) = 1-deoxy-D-xylulose 5-phosphate + CO2 [RHEA:12605]
